Pathway: Butanoate metabolism - Rhodococcus triatomae
KEGG pathway rtm00650
Organism: Rhodococcus triatomae (Prokaryotes > Bacteria > Actinomycetota > Rhodococcus)
Projected from a reference pathway through KEGG orthologs, so not all of it need apply to this organism.
Class: Metabolism > Carbohydrate metabolism

[GABA (gamma-Aminobutyrate) shunt (module M00027, complete in this genome)]
1. L-Glutamate => 4-Aminobutanoate. L-Glutamate <=> 4-Aminobutanoate + CO2 (R00261, EC 4.1.1.15). Catalysed by glutamate decarboxylase: G4H71_13880.
2. 4-Aminobutanoate <=> Succinate semialdehyde. 4-Aminobutanoate + 2-Oxoglutarate <=> Succinate semialdehyde + L-Glutamate (R01648, EC 2.6.1.19). Catalysed by 4-aminobutyrate aminotransferase: G4H71_02925.
3. Succinate semialdehyde => Succinate. Succinate semialdehyde + NAD+ + H2O <=> Succinate + NADH + H+ (R00713, EC 1.2.1.16). Catalysed by succinate-semialdehyde dehydrogenase / glutarate-semialdehyde dehydrogenase: G4H71_02855, G4H71_02915, G4H71_05435, G4H71_09480, G4H71_10650. Alternatively: Succinate semialdehyde + NADP+ + H2O <=> Succinate + NADPH + H+ (R00714, EC 1.2.1.16, 1.2.1.79). Catalysed by succinate-semialdehyde dehydrogenase / glutarate-semialdehyde dehydrogenase: G4H71_02855, G4H71_02915, G4H71_05435, G4H71_09480, G4H71_10650.

[Further reactions]
  Acetyl-CoA <=> Acetoacetyl-CoA. 2 Acetyl-CoA <=> CoA + Acetoacetyl-CoA (R00238, EC 2.3.1.9). Catalysed by acetyl-CoA C-acetyltransferase: G4H71_02410, G4H71_03330, G4H71_04370, G4H71_07025, G4H71_08565, G4H71_10520, G4H71_12155, G4H71_12220, G4H71_12865, G4H71_16520.
  Acetoacetate => Acetoacetyl-CoA. ATP + Acetoacetate + CoA <=> AMP + Diphosphate + Acetoacetyl-CoA (R01357, EC 6.2.1.16). Catalysed by acetoacetyl-CoA synthetase: G4H71_16455.
  Succinate <=> Fumarate. Quinone + Succinate <=> Hydroquinone + Fumarate (R02164, EC 1.3.5.1). Catalysed by succinate dehydrogenase flavoprotein subunit: G4H71_17435; succinate dehydrogenase iron-sulfur subunit: G4H71_17430; succinate dehydrogenase cytochrome b subunit: sdhC (G4H71_17445); succinate dehydrogenase membrane anchor subunit: G4H71_17440.
  Pyruvate => (S)-2-Acetolactate. (S)-2-Acetolactate + CO2 <=> 2 Pyruvate (R00226, EC 2.2.1.6). Catalysed by acetolactate synthase I/II/III large subunit: G4H71_07100, G4H71_18750; acetolactate synthase I/III small subunit: ilvN (G4H71_18755).
  Butanal => Butanoyl-CoA. Butanal + CoA + NAD+ <=> Butanoyl-CoA + NADH + H+ (R01172, EC 1.2.1.10). Catalysed by acetaldehyde dehydrogenase: G4H71_04590, G4H71_07420.
  Crotonoyl-CoA <=> (S)-3-Hydroxybutanoyl-CoA. (S)-3-Hydroxybutanoyl-CoA <=> Crotonoyl-CoA + H2O (R03026, EC 4.2.1.17). Catalysed by enoyl-CoA hydratase: G4H71_02665, G4H71_18600; 3-hydroxyacyl-CoA dehydrogenase / enoyl-CoA hydratase / 3-hydroxybutyryl-CoA epimerase: G4H71_08560, G4H71_16525.
  (S)-3-Hydroxybutanoyl-CoA <=> Acetoacetyl-CoA. (S)-3-Hydroxybutanoyl-CoA + NAD+ <=> Acetoacetyl-CoA + NADH + H+ (R01975, EC 1.1.1.35). Catalysed by 3-hydroxyacyl-CoA dehydrogenase: G4H71_12260; 3-hydroxyacyl-CoA dehydrogenase / enoyl-CoA hydratase / 3-hydroxybutyryl-CoA epimerase: G4H71_08560, G4H71_16525.
  (S)-3-Hydroxybutanoyl-CoA <=> Acetoacetyl-CoA. (S)-3-Hydroxybutanoyl-CoA + NADP+ <=> Acetoacetyl-CoA + NADPH + H+ (R01976, EC 1.1.1.157). Catalysed by 3-hydroxybutyryl-CoA dehydrogenase: G4H71_12260, G4H71_12455, G4H71_15070.
  (S)-3-Hydroxybutanoyl-CoA <=> (R)-3-Hydroxybutanoyl-CoA (R03276, EC 5.1.2.3). Catalysed by 3-hydroxyacyl-CoA dehydrogenase / enoyl-CoA hydratase / 3-hydroxybutyryl-CoA epimerase: G4H71_08560, G4H71_16525.
  (R)-3-Hydroxybutanoyl-CoA <=> Poly-beta-hydroxybutyrate. n (R)-3-Hydroxybutanoyl-CoA <=> Poly-beta-hydroxybutyrate + n CoA (R04254, EC 2.3.1.304). Catalysed by poly[(R)-3-hydroxyalkanoate] polymerase subunit PhaC: G4H71_07945.

[Compounds on the reference map, across all species]
Pyruvate; Acetyl-CoA; L-Glutamate; 2-Oxoglutarate; Succinate; Succinyl-CoA; Fumarate; Methanol; Butanoyl-CoA; Acetoacetate; Acetone; Succinate semialdehyde; Butanoic acid; Acetoacetyl-CoA; 4-Aminobutanoate; (S)-3-Hydroxy-3-methylglutaryl-CoA; (R)-Malate; Diacetyl; (R)-Acetoin; Crotonoyl-CoA; 4-Hydroxybutanoic acid; (R)-3-Hydroxybutanoate; (S)-3-Hydroxybutanoyl-CoA; Maleic acid; Butanal; (S)-Acetoin; Propan-2-ol; Vinylacetyl-CoA; Glutaconyl-1-CoA; Butanoylphosphate; 2-Hydroxyglutarate; (R,R)-Butane-2,3-diol; (S,S)-Butane-2,3-diol; 2-Hydroxyglutaryl-CoA; (R)-3-Hydroxybutanoyl-CoA; (R)-3-((R)-3-Hydroxybutanoyloxy)butanoate; (S)-2-Acetolactate; 1-Butanol; Poly-beta-hydroxybutyrate; 3-Butynoate; 3-Butyn-1-al; 3-Butyn-1-ol; 4-Hydroxybutyryl-CoA; Methyl acetate; meso-2,3-Butanediol; Propane; Butane

[Modules complete in this genome]
  GABA (gamma-Aminobutyrate) shunt (M00027)

[Related pathways]
  Glycolysis / Gluconeogenesis; Citrate cycle (TCA cycle); Alanine, aspartate and glutamate metabolism; Arginine and proline metabolism; Pyruvate metabolism; Vitamin B6 metabolism
